Response to Drought

Organism: Musa acuminata
Source: Plant Reactome R-MAC-9623744

Inferred computationally, by protein orthology, from the curated rice pathway; names of forms and residue numbers follow that pathway's proteins.

Part of: Responses to stimuli: abiotic stimuli and stresses
Contains the pathways:
- HSFA7/ HSFA6B-regulatory network-induced by drought and ABA.
- Abscisic acid (ABA) mediated signaling

Members (sub-pathways included) (12): Ma02_g15230, Ma03_g18730, Ma04_g29720, Ma04_g34740, Ma05_g22590, Ma06_g07260, Ma06_g16710, Ma07_g09180, Ma08_g11810, Ma10_g27850, Ma11_g02970, Ma11_g19950